# Photosynthesis > photophosphorylation > chlororespiration > NADH dehydrogenase-like (NDH) complex > lumen subcomplex L > component PnsL2/PQL1

Organism: Trochodendron aralioides
Source: MapMan bin assignment (PLAZA 5.0)

Genes assigned to this bin (1):
- TAR374G1515

Identifier: 1.1.8.1.4.2
Parent bin: Photosynthesis > photophosphorylation > chlororespiration > NADH dehydrogenase-like (NDH) complex > lumen subcomplex L
